Organism: Trochodendron aralioides
Source: MapMan bin assignment (PLAZA 5.0)

Genes assigned to this bin (26):
TAR362G0689, TAR365G0972, TAR381G0635, TAR626G0643, TAR376G1015, TAR625G0416, TAR365G0144, TAR383G0027, TAR636G2376, TAR383G0481, TAR636G2359, TAR633G2408, TAR626G1258, TAR624G0462, TAR623G0691, TAR374G0027, TAR629G0722, TAR381G1182, TAR628G1636, TAR636G3276, TAR369G0598, TAR381G0055, TAR375G0882, TAR628G1192, TAR636G0193,
TAR623G1557

MapMan bin: RNA biosynthesis > transcriptional regulation > C2C2 transcription factor superfamily > GATA trancription factor families > transcription factor (A/B-GATA)
Identifier: 15.5.1.3.1
Parent bin: RNA biosynthesis > transcriptional regulation > C2C2 transcription factor superfamily > GATA trancription factor families
